# Styrene degradation - Corynebacterium glyciniphilum
KEGG pathway cgy00643
Organism: Corynebacterium glyciniphilum (Prokaryotes > Bacteria > Actinomycetota > Corynebacterium)
Projected from a reference pathway through KEGG orthologs, so not all of it need apply to this organism.
Class: Metabolism > Xenobiotics biodegradation and metabolism

Reactions:
* Homogentisate => 4-Maleylacetoacetate. Homogentisate + Oxygen <=> 4-Maleylacetoacetate (R02519, EC 1.13.11.5). Catalysed by homogentisate 1,2-dioxygenase: CGLY_11035.
* 4-Fumarylacetoacetate => Fumarate + Acetoacetate. Acetoacetate + Fumarate <=> 4-Fumarylacetoacetate + H2O (R01364, EC 3.7.1.2). Catalysed by fumarylacetoacetase: CGLY_11025.
* Lactoyl-CoA => (S)-Lactate. Lactoyl-CoA + Acetate <=> (S)-Lactate + Acetyl-CoA (R05508, EC 2.8.3.1). Catalysed by propionate CoA-transferase: CGLY_11210.
* Acrylamide => Acrylic acid. Acrylic acid + Ammonia <=> Acrylamide + H2O (R05551, EC 3.5.1.4). Catalysed by amidase: CGLY_01545, CGLY_10910.
* 2-Phenylacetamide => Phenylacetic acid. 2-Phenylacetamide + H2O <=> Phenylacetic acid + Ammonia (R02540, EC 3.5.1.4). Catalysed by amidase: CGLY_01545, CGLY_10910.
